One subsystem of KBase model GCF_000316665.1, a genome-scale metabolic model of Rivularia sp. PCC 7116: 4 reactions and 5 genes.
The model file names no subsystems; reactions are grouped by the subsystem or pathway that their identifiers have in BiGG, VMH, KEGG or MetaCyc, so a group may be only a fragment of its pathway.

1. Glycolate oxidase
   Glycolate + Ubiquinone-8 <-> Glyoxalate + Ubiquinol-8  (cytosol)
   Genes: RIV7116_RS04875 and RIV7116_RS10710 and RIV7116_RS10705

2. Glycolate oxidase
   Glycolate + Menaquinone 8 -> Glyoxalate + Menaquinol 8  (cytosol)
   Genes: RIV7116_RS04875 and RIV7116_RS10710 and RIV7116_RS10705

3. Glycolate oxidase
   Glycolate + 2-Demethylmenaquinone 8 -> Glyoxalate + 2-Demethylmenaquinol 8  (cytosol)
   Genes: RIV7116_RS04875 and RIV7116_RS10710 and RIV7116_RS10705

4. Amylomaltase (maltohexaose), EC 2.4.1.25
   Maltose + Maltohexaose <-> D-Glucose + Maltoheptaose  (cytosol)
   Genes: RIV7116_RS03865 and RIV7116_RS10045

Subsystem: Alternate Carbon Metabolism